Organism: Sporosarcina psychrophila DSM 6497, genome GCF_001590685.1 (Bacilli); 7 of 8 orthologous groups of one pathway present.

- Zwf, Glucose-6-phosphate dehydrogenase (COG0364; EC 1.1.1.49): AZE41_RS06235 (WP_067213868.1, 480 aa), AZE41_RS09410 (WP_231885799.1, 507 aa)
- Pgl, 6-phosphogluconolactonase (COG0363; EC 3.1.1.31): AZE41_RS08510 (WP_067208041.1, 242 aa), AZE41_RS17495 (WP_067212138.1, 233 aa), AZE41_RS19140 (WP_231885728.1, 235 aa)
- Gnd, 6-phosphogluconate dehydrogenase (COG0362; EC 1.1.1.44): AZE41_RS06230 (WP_067206897.1, 482 aa), AZE41_RS09400 (WP_067208459.1, 471 aa)
- Rpe, Ribulose-5-phosphate 3-epimerase (COG0036; EC 5.1.3.1): AZE41_RS15750 (WP_067214018.1, 222 aa)
- RpiB, Ribose 5-phosphate isomerase B (COG0698; EC 5.3.1.6): AZE41_RS19505 (WP_067213140.1, 145 aa)
- TktA, Transketolase (COG0021; EC 2.2.1.1): AZE41_RS15100 (WP_067211052.1, 668 aa)
- TalB, Transaldolase (COG0176; EC 2.2.1.2): AZE41_RS19570 (WP_067213173.1, 215 aa)
Not found in this genome: RpiA (COG0120)

Pathway or system: Pentose phosphate pathway.
